Organism: Brevibacillus gelatini. Proteins placed by automatic annotation (unreviewed entries).

Sub-pathway: AMP from IMP
Step 1 of 2: adenylosuccinate synthase (EC 6.3.4.4). Genes: purA (EDM57_00145, A0A3M8BF07)
  IMP + L-aspartate + GTP = N(6)-(1,2-dicarboxyethyl)-AMP + GDP + phosphate + 2 H(+) [RHEA:15753]
Step 2 of 2: adenylosuccinate lyase (EC 4.3.2.2). Genes: purB (EDM57_09310, A0A3M8B4D6)
  (2S)-2-[5-amino-1-(5-phospho-beta-D-ribosyl)imidazole-4-carboxamido]succinate = 5-amino-1-(5-phospho-beta-D-ribosyl)imidazole-4-carboxamide + fumarate [RHEA:23920]
  N(6)-(1,2-dicarboxyethyl)-AMP = fumarate + AMP [RHEA:16853]

Pathway: AMP biosynthesis via de novo pathway (purine metabolism) in Brevibacillus gelatini.
